CMP-3-deoxy-D-manno-octulosonate biosynthesis in Mannheimia granulomatis

Class: Nucleotide-sugar biosynthesis. Proteins placed by automatic annotation (unreviewed entries).

Sub-pathway: CMP-3-deoxy-D-manno-octulosonate from 3-deoxy-D-manno-octulosonate and CTP
Step 1 of 1: 3-deoxy-manno-octulosonate cytidylyltransferase (EC 2.7.7.38). Genes: kdsB (AK33_04495, A0A011NDB8)
  3-deoxy-alpha-D-manno-oct-2-ulosonate + CTP = CMP-3-deoxy-beta-D-manno-octulosonate + diphosphate [RHEA:23448]
